MapMan bin: Protein biosynthesis > organelle machinery > plastidial ribosome > large ribosomal subunit proteome > component psRPL20
Species: Capsicum annuum
Database: MapMan bin assignment (PLAZA 5.0)
Identifier: 17.7.2.1.18
Parent bin: Protein biosynthesis > organelle machinery > plastidial ribosome > large ribosomal subunit proteome

Genes assigned to this bin (3):
- CAN.G2018.13
- CAN.G1148.9
- CAN.G438.83
